Lipid IV(A) biosynthesis in Bryocella elongata

Class: Glycolipid biosynthesis. Proteins placed by automatic annotation (unreviewed entries).

Sub-pathway: lipid IV(A) from (3R)-3-hydroxytetradecanoyl-[acyl-carrier-protein] and UDP-N-acetyl-alpha-D-glucosamine
Step 2 of 6: UDP-3-O-acyl-N-acetylglucosamine deacetylase (EC 3.5.1.108). Genes: lpxC (SAMN05421819_2113, A0A1H5Y3V7)
  a UDP-3-O-[(3R)-3-hydroxyacyl]-N-acetyl-alpha-D-glucosamine + H2O = a UDP-3-O-[(3R)-3-hydroxyacyl]-alpha-D-glucosamine + acetate [RHEA:67816]
Step 6 of 6: tetraacyldisaccharide 4'-kinase (EC 2.7.1.130). Genes: lpxK (SAMN05421819_3208, A0A1H6AL29)
  a lipid A disaccharide + ATP = a lipid IVA + ADP + H(+) [RHEA:67840]
